Folate biosynthesis - Pseudomonas mediterranea
KEGG pathway pmed00790
Organism: Pseudomonas mediterranea (Prokaryotes > Bacteria > other Gammaproteobacteria > Pseudomonas)
The steps and any description are KEGG's general ones. This genome's genes are matched to them by orthology.
Class: Metabolism > Metabolism of cofactors and vitamins

Tetrahydrofolate biosynthesis, GTP => THF (module M00126, complete in this genome):
Step 1: GTP => Formamidopyrimidine nucleoside triphosphate. GTP + H2O <=> Formamidopyrimidine nucleoside triphosphate (R00428, EC 3.5.4.16). Catalysed by GTP cyclohydrolase IA: folE (E3Z27_04405), folE (E3Z27_20340); GTP cyclohydrolase IB: E3Z27_28180.
Step 2: Formamidopyrimidine nucleoside triphosphate => 2,5-Diaminopyrimidine nucleoside triphosphate. Formamidopyrimidine nucleoside triphosphate + H2O <=> 2,5-Diaminopyrimidine nucleoside triphosphate + Formate (R05046, EC 3.5.4.16). Catalysed by GTP cyclohydrolase IA: folE; GTP cyclohydrolase IB: E3Z27_28180.
Step 3: 2,5-Diaminopyrimidine nucleoside triphosphate <=> 2,5-Diamino-6-(5'-triphosphoryl-3',4'-trihydroxy-2'-oxopentyl)-amino-4-oxopyrimidine (R05048, EC 3.5.4.16). Catalysed by GTP cyclohydrolase IA: folE; GTP cyclohydrolase IB: E3Z27_28180.
Step 4: 2,5-Diamino-6-(5'-triphosphoryl-3',4'-trihydroxy-2'-oxopentyl)-amino-4-oxopyrimidine => 7,8-Dihydroneopterin 3'-triphosphate. 7,8-Dihydroneopterin 3'-triphosphate + H2O <=> 2,5-Diamino-6-(5'-triphosphoryl-3',4'-trihydroxy-2'-oxopentyl)-amino-4-oxopyrimidine (R04639, EC 3.5.4.16). Catalysed by GTP cyclohydrolase IA: folE; GTP cyclohydrolase IB: E3Z27_28180.
Step 5: 7,8-Dihydroneopterin 3'-triphosphate => Dihydroneopterin phosphate. Reaction R04638. No gene is listed for this step.
Step 6: Dihydroneopterin phosphate => 7,8-Dihydroneopterin. Reaction R04621. No gene is listed for this step.
  Alternative to steps 5-6: 7,8-Dihydroneopterin 3'-triphosphate => 7,8-Dihydroneopterin. 7,8-Dihydroneopterin 3'-triphosphate + 3 H2O <=> 7,8-Dihydroneopterin + 3 Orthophosphate (R04620, EC 3.1.3.1). Catalysed by alkaline phosphatase D: E3Z27_02365, E3Z27_03935.
Step 7: 7,8-Dihydroneopterin => 6-(Hydroxymethyl)-7,8-dihydropterin. 7,8-Dihydroneopterin <=> Glycolaldehyde + 6-(Hydroxymethyl)-7,8-dihydropterin (R03504, EC 4.1.2.25). Catalysed by 7,8-dihydroneopterin aldolase/epimerase/oxygenase: folB (E3Z27_25750).
Step 8: 6-(Hydroxymethyl)-7,8-dihydropterin => 6-Hydroxymethyl-7,8-dihydropterin diphosphate. ATP + 6-(Hydroxymethyl)-7,8-dihydropterin <=> AMP + 6-Hydroxymethyl-7,8-dihydropterin diphosphate (R03503, EC 2.7.6.3). Catalysed by 2-amino-4-hydroxy-6-hydroxymethyldihydropteridine diphosphokinase: folK (E3Z27_23970), folK (E3Z27_25745).
Step 9: From the product of step 7: 6-(Hydroxymethyl)-7,8-dihydropterin => Dihydropteroate. 6-(Hydroxymethyl)-7,8-dihydropterin + 4-Aminobenzoate <=> Dihydropteroate + H2O (R03066, EC 2.5.1.15). Catalysed by dihydropteroate synthase: folP (E3Z27_03805).
Step 10: From the product of step 8: 6-Hydroxymethyl-7,8-dihydropterin diphosphate => Dihydropteroate. 6-Hydroxymethyl-7,8-dihydropterin diphosphate + 4-Aminobenzoate <=> Diphosphate + Dihydropteroate (R03067, EC 2.5.1.15). Catalysed by dihydropteroate synthase: folP.
Step 11: Dihydropteroate => Dihydrofolate. ATP + Dihydropteroate + L-Glutamate <=> ADP + Orthophosphate + Dihydrofolate (R02237, EC 6.3.2.12, 6.3.2.17). Catalysed by dihydrofolate synthase / folylpolyglutamate synthase: folC (E3Z27_18870).
Step 12: Dihydrofolate <=> Tetrahydrofolate. Tetrahydrofolate + NAD+ <=> Dihydrofolate + NADH + H+ (R00936, EC 1.5.1.3). Catalysed by dihydrofolate reductase: E3Z27_26800; dihydromonapterin reductase / dihydrofolate reductase: folM (E3Z27_04410). Alternatively: Tetrahydrofolate + NADP+ <=> Dihydrofolate + NADPH + H+ (R00939, EC 1.5.1.3). Catalysed by dihydrofolate reductase: E3Z27_26800; dihydromonapterin reductase / dihydrofolate reductase: folM.

Molybdenum cofactor biosynthesis, GTP => molybdenum cofactor (module M00880, complete in this genome):
Step 1: GTP => (8S)-3',8-Cyclo-7,8-dihydroguanosine 5'-triphosphate. GTP + S-Adenosyl-L-methionine + Reduced acceptor <=> (8S)-3',8-Cyclo-7,8-dihydroguanosine 5'-triphosphate + 5'-Deoxyadenosine + L-Methionine + Acceptor (R09394, EC 4.1.99.22). Catalysed by GTP 3',8-cyclase: moaA (E3Z27_15720), E3Z27_19650, E3Z27_20735.
Step 2: (8S)-3',8-Cyclo-7,8-dihydroguanosine 5'-triphosphate => Precursor Z. (8S)-3',8-Cyclo-7,8-dihydroguanosine 5'-triphosphate + H2O <=> Precursor Z + Diphosphate (R11372, EC 4.6.1.17). Catalysed by cyclic pyranopterin monophosphate synthase: moaC (E3Z27_23095).
Step 3: Precursor Z => Molybdopterin. Precursor Z + 2 Thiocarboxy-[sulfur-carrier protein] <=> Molybdopterin + 2 Sulfur-carrier protein (R09395, EC 2.8.1.12). Catalysed by molybdopterin synthase catalytic subunit: moaE (E3Z27_23085).
Step 4: Molybdopterin => Adenylated molybdopterin. ATP + Molybdopterin <=> Diphosphate + Adenylated molybdopterin (R09726, EC 2.7.7.75). Catalysed by molybdopterin adenylyltransferase: moaB (E3Z27_08800), moaB (E3Z27_15800).
Step 5: Adenylated molybdopterin => Molybdoenzyme molybdenum cofactor. Adenylated molybdopterin + Molybdate <=> Molybdoenzyme molybdenum cofactor + AMP + H2O (R09735, EC 2.10.1.1). Catalysed by molybdopterin molybdotransferase: E3Z27_08805, E3Z27_15795.

PreQ1 biosynthesis, GTP => 7-Aminomethyl-7-deazaguanine (module M00988, partly present):
Step 1: GTP => Formamidopyrimidine nucleoside triphosphate. Reaction R00428 (folE, E3Z27_28180), as in step 1 of module M00126.
Step 2: Formamidopyrimidine nucleoside triphosphate => 2,5-Diaminopyrimidine nucleoside triphosphate. Reaction R05046 (folE, E3Z27_28180), as in step 2 of module M00126.
Step 3: 2,5-Diaminopyrimidine nucleoside triphosphate => 2,5-Diamino-6-(5'-triphosphoryl-3',4'-trihydroxy-2'-oxopentyl)-amino-4-oxopyrimidine. Reaction R05048 (folE, E3Z27_28180), as in step 3 of module M00126.
Step 4: 2,5-Diamino-6-(5'-triphosphoryl-3',4'-trihydroxy-2'-oxopentyl)-amino-4-oxopyrimidine => 7,8-Dihydroneopterin 3'-triphosphate. Reaction R04639 (folE, E3Z27_28180), as in step 4 of module M00126.
Step 5: 7,8-Dihydroneopterin 3'-triphosphate => 6-Carboxy-5,6,7,8-tetrahydropterin. 7,8-Dihydroneopterin 3'-triphosphate + H2O <=> 6-Carboxy-5,6,7,8-tetrahydropterin + Acetaldehyde + Triphosphate (R09959, EC 4.1.2.50). Catalysed by 6-pyruvoyltetrahydropterin/6-carboxytetrahydropterin synthase: queD (E3Z27_19055).
Step 6: 6-Carboxy-5,6,7,8-tetrahydropterin => 7-Carboxy-7-carbaguanine. 6-Carboxy-5,6,7,8-tetrahydropterin <=> 7-Carboxy-7-carbaguanine + Ammonia (R10002, EC 4.3.99.3). Catalysed by 7-carboxy-7-deazaguanine synthase: queE (E3Z27_22315).
Step 7: 7-Carboxy-7-carbaguanine => 7-Cyano-7-carbaguanine. Reaction R09978. No gene is listed for this step.
Step 8: 7-Cyano-7-carbaguanine => 7-Aminomethyl-7-carbaguanine. 7-Aminomethyl-7-carbaguanine + 2 NADP+ <=> 7-Cyano-7-carbaguanine + 2 NADPH + 2 H+ (R07605, EC 1.7.1.13). Catalysed by 7-cyano-7-deazaguanine reductase: queF (E3Z27_09425).

Further reactions:
  GTP => 2,5-Diamino-6-(5-phospho-D-ribosylamino)pyrimidin-4(3H)-one. GTP + 4 H2O <=> Formate + 2,5-Diamino-6-(5-phospho-D-ribosylamino)pyrimidin-4(3H)-one + 2 Orthophosphate (R00425, EC 3.5.4.25). Catalysed by GTP cyclohydrolase II: ribA (E3Z27_25080); 3,4-dihydroxy 2-butanone 4-phosphate synthase / GTP cyclohydrolase II: E3Z27_12990, E3Z27_25110.
  7,8-Dihydroneopterin 3'-triphosphate => 6-Pyruvoyltetrahydropterin. 7,8-Dihydroneopterin 3'-triphosphate <=> 6-Pyruvoyltetrahydropterin + Triphosphate (R04286, EC 4.2.3.12). Catalysed by 6-pyruvoyltetrahydropterin/6-carboxytetrahydropterin synthase: queD.
  7,8-Dihydroneopterin 3'-triphosphate <=> 7,8-Dihydromonapterin 3'-triphosphate (R11082, EC 5.1.99.7). Catalysed by D-erythro-7,8-dihydroneopterin triphosphate epimerase: folX (E3Z27_04400).
  7,8-Dihydroneopterin => 7,8-Dihydroxanthopterin. 7,8-Dihydroneopterin + Oxygen <=> 7,8-Dihydroxanthopterin + Formate + Glycolaldehyde (R11037, EC 1.13.11.81). Catalysed by 7,8-dihydroneopterin aldolase/epimerase/oxygenase: folB.
  7,8-Dihydroneopterin <=> 7,8-Dihydromonapterin (R11073, EC 5.1.99.8). Catalysed by 7,8-dihydroneopterin aldolase/epimerase/oxygenase: folB.
  7,8-Dihydromonapterin => 5,6,7,8-Tetrahydromonapterin. 5,6,7,8-Tetrahydromonapterin + NADP+ <=> 7,8-Dihydromonapterin + NADPH + H+ (R11019, EC 1.5.1.50). Catalysed by dihydromonapterin reductase / dihydrofolate reductase: folM.
  Dihydrofolate <=> Folate. Dihydrofolate + NAD+ <=> Folate + NADH + H+ (R02235, EC 1.5.1.3). Catalysed by dihydrofolate reductase: E3Z27_26800.
  Folate => Tetrahydrofolate. Tetrahydrofolate + 2 NAD+ <=> Folate + 2 NADH + 2 H+ (R00937, EC 1.5.1.3). Catalysed by dihydrofolate reductase: E3Z27_26800.
  Tetrahydrofolate <=> THF-L-glutamate. ATP + Tetrahydrofolate + L-Glutamate <=> ADP + Orthophosphate + THF-L-glutamate (R00942, EC 6.3.2.17). Catalysed by dihydrofolate synthase / folylpolyglutamate synthase: folC.
  Folate => Tetrahydrofolate. Tetrahydrofolate + 2 NADP+ <=> Folate + 2 NADPH + 2 H+ (R00940, EC 1.5.1.3). Catalysed by dihydrofolate reductase: E3Z27_26800.
  Dihydrofolate <=> Folate. Dihydrofolate + NADP+ <=> Folate + NADPH + H+ (R02236, EC 1.5.1.3). Catalysed by dihydrofolate reductase: E3Z27_26800.
  Tetrahydrobiopterin => 4a-Hydroxytetrahydrobiopterin. L-Phenylalanine + Tetrahydrobiopterin + Oxygen <=> L-Tyrosine + 4a-Hydroxytetrahydrobiopterin (R07211, EC 1.14.16.1). Catalysed by phenylalanine-4-hydroxylase: E3Z27_07735.
  4a-Hydroxytetrahydrobiopterin => Dihydrobiopterin. 4a-Hydroxytetrahydrobiopterin <=> Dihydrobiopterin + H2O (R04734, EC 4.2.1.96). Catalysed by 4a-hydroxytetrahydrobiopterin dehydratase: E3Z27_07730.
  7,8-Dihydrobiopterin => Tetrahydrobiopterin. Tetrahydrobiopterin + NADP+ <=> 7,8-Dihydrobiopterin + NADPH + H+ (R11765, EC 1.5.1.3). Catalysed by dihydrofolate reductase: E3Z27_26800.
  Molybdoenzyme molybdenum cofactor => Guanylyl molybdenum cofactor. Molybdoenzyme molybdenum cofactor + GTP <=> Guanylyl molybdenum cofactor + Diphosphate (R11581, EC 2.7.7.77). Catalysed by molybdenum cofactor guanylyltransferase: mobA (E3Z27_08795).
  Molybdoenzyme molybdenum cofactor => Cytidylyl molybdenum cofactor. Molybdoenzyme molybdenum cofactor + CTP <=> Cytidylyl molybdenum cofactor + Diphosphate (R11582, EC 2.7.7.76). Catalysed by molybdenum cofactor cytidylyltransferase: E3Z27_19750.
  Chorismate => 4-Amino-4-deoxychorismate. Chorismate + L-Glutamine <=> 4-Amino-4-deoxychorismate + L-Glutamate (R01716, EC 2.6.1.85). Catalysed by para-aminobenzoate synthetase component I: pabB (E3Z27_19295).
  4-Amino-4-deoxychorismate => 4-Aminobenzoate. 4-Amino-4-deoxychorismate <=> 4-Aminobenzoate + Pyruvate (R05553, EC 4.1.3.38). Catalysed by 4-amino-4-deoxychorismate lyase: pabC (E3Z27_19685).
  THF-polyglutamate <=> THF-polyglutamate. ATP + THF-polyglutamate(n) + L-Glutamate <=> ADP + Orthophosphate + THF-polyglutamate(n+1) (R04241, EC 6.3.2.17). Catalysed by dihydrofolate synthase / folylpolyglutamate synthase: folC.

Modules complete in this genome:
  Tetrahydrofolate biosynthesis, GTP => THF (M00126)
  Molybdenum cofactor biosynthesis, GTP => molybdenum cofactor (M00880)
